Protein modification > glycosylation > N-linked glycosylation > dolichol-phosphate biosynthesis > polyprenol reductase (PPRD)
Elaeis guineensis, MapMan bin assignment (PLAZA 5.0)

Identifier: 18.1.1.1.1
Parent bin: Protein modification > glycosylation > N-linked glycosylation > dolichol-phosphate biosynthesis

Genes assigned to this bin (1):
- p5.00_sc00016_p0060
